A KEGG organism pathway
Organism: Rhipicephalus microplus (southern cattle tick) (Eukaryotes > Animals > other Arthropods > Chelicerates)
Derived from the reference map by orthology, which does not show that the pathway is active here.

Interactions and regulation (reference wiring, genes placed by orthology):
- The complex of 119174706 [SH3KBP1] + EndoA/EndoB + Cbl binds Egfr/119175876 [FGFR2]/119188263 [IGF1R].
- The complex of lqf + Eps-15 binds Egfr/119175876 [FGFR2]/119188263 [IGF1R].
- Cbl group (Cbl, Nedd4, elgi, Smurf, Su(dx), 119164580 [MDM2], 119181104 [TRAF6], 119171698 [TRAF6], 119171940 [TRAF6], 119182166 [TRAF6], 119183195 [TRAF6], 119185062 [TRAF6], 119185978 [TRAF6], 119173862 [TRAF6], 119186594 [TRAF6], 119186786 [TRAF6], 119186848 [TRAF6], 119163113 [TRAF6], 119163899 [TRAF6], 119164175 [TRAF6], 119164571 [TRAF6], 119164574 [TRAF6], 119165532 [TRAF6], 119165596 [TRAF6], 119176849 [TRAF6], 119179681 [TRAF6]) ubiquitinates Egfr/119175876 [FGFR2]/119188263 [IGF1R].
- 119163644 [SRC] phosphorylates 119182867 [CAV1]/119163836 [CAV1].
- Vps45 binds Rbsn-5.
- Rbsn-5 binds Past1.
- Vps60 binds 119171484 [VPS4] group (119171484 [VPS4], 119172408 [VPS4], 119187487 [VPS4], 119167811 [VPS4], 119167813 [VPS4], 119167814 [VPS4], 119167815 [VPS4], 119167830 [VPS4]).
- 119171484 [VPS4] group binds Vta1.
- Chmp1/119161558 [CHMP1] binds the complex of 119171484 [VPS4] group + Vta1 and Vps2/CHMP2B.
- Hrs binds Stam.
- Mvb12 binds ALiX.

Genes:
- 119181488: ADP-ribosylation factor 6 isoform X1 [K07941]
- 119172746: phosphatidylinositol 4-phosphate 5-kinase type-1 gamma-like [K00889; EC 2.7.1.68]
- 119172807: phosphatidylinositol 4-phosphate 5-kinase type-1 alpha-like [K00889; EC 2.7.1.68]
- PIP4K (119178444): phosphatidylinositol 5-phosphate 4-kinase type-2 alpha-like isoform X1 [K00889; EC 2.7.1.68]
- Pld (119165403): phospholipase D1-like [K01115; EC 3.1.4.4]
- shi (119161441): dynamin-1-like isoform X1 [K01528; EC 3.6.5.5]
- 119170291: clathrin light chain-like isoform X1 [K04644]
- Chc (119169566): clathrin heavy chain 1 [K04646]
- 119170167: AP-2 complex subunit alpha-like [K11824]
- 119177148: AP-2 complex subunit alpha-like [K11824]
- AP-2mu (119168039): AP-2 complex subunit mu [K11826]
- AP-2sigma (119167229): AP-2 complex subunit sigma [K11827]
- babo (119175648): TGF-beta receptor type-1-like isoform X1 [K04674; EC 2.7.11.30]
- Sara (119181165): LOW QUALITY PROTEIN: zinc finger FYVE domain-containing protein 9-like [K04679]
- Egfr (119159406): LOW QUALITY PROTEIN: epidermal growth factor receptor-like [K04361; EC 2.7.10.1]
- 119175876: fibroblast growth factor receptor 4-like isoform X1 [K05093; EC 2.7.10.1]
- 119188263: insulin-like growth factor 1 receptor [K05087; EC 2.7.10.1]
- Cbl (119171759): E3 ubiquitin-protein ligase CBL-like [K04707; EC 2.3.2.27]
- 119174706: LOW QUALITY PROTEIN: SH3 domain-containing kinase-binding protein 1-like [K12470]
- EndoA (119159773): LOW QUALITY PROTEIN: endophilin-A3-like [K11247]
- EndoB (119187859): endophilin-B1-like isoform X1 [K11248]
- Amph (119172493): amphiphysin-like isoform X1 [K12562]
- lqf (119179925): epsin-2-like isoform X1 [K12471]
- Eps-15 (119181269): epidermal growth factor receptor substrate 15-like 1 isoform X1 [K12472]
- 119170253: spartin-like isoform X1 [K19366]
- Nedd4 (119188284): E3 ubiquitin-protein ligase NEDD4-like isoform X1 [K10591; EC 2.3.2.26]
- 119164580: E3 ubiquitin-protein ligase Mdm2-like isoform X1 [K06643; EC 2.3.2.27]
- 119181104: uncharacterized protein LOC119181104 [K03175; EC 2.3.2.27]
- 119171698: uncharacterized protein LOC119171698 [K03175; EC 2.3.2.27]
- 119171940: uncharacterized protein LOC119171940 isoform X1 [K03175; EC 2.3.2.27]
- 119182166: TNF receptor-associated factor 6-like [K03175; EC 2.3.2.27]
- 119183195: uncharacterized protein LOC119183195 [K03175; EC 2.3.2.27]
- 119185062: TNF receptor-associated factor 6-like [K03175; EC 2.3.2.27]
- 119185978: uncharacterized protein LOC119185978 [K03175; EC 2.3.2.27]
- 119173862: TNF receptor-associated factor 5-like [K03175; EC 2.3.2.27]
- 119186594: uncharacterized protein LOC119186594 [K03175; EC 2.3.2.27]
- 119186786: TNF receptor-associated factor 6-like [K03175; EC 2.3.2.27]
- 119186848: uncharacterized protein LOC119186848 [K03175; EC 2.3.2.27]
- 119163113: uncharacterized protein LOC119163113 [K03175; EC 2.3.2.27]
- 119163899: uncharacterized protein LOC119163899 [K03175; EC 2.3.2.27]
- 119164175: uncharacterized protein LOC119164175 isoform X1 [K03175; EC 2.3.2.27]
- 119164571: TNF receptor-associated factor 6-like [K03175; EC 2.3.2.27]
- 119164574: TNF receptor-associated factor 6-like [K03175; EC 2.3.2.27]
- 119165532: uncharacterized protein LOC119165532 [K03175; EC 2.3.2.27]
- 119165596: TNF receptor-associated factor 6-like [K03175; EC 2.3.2.27]
- 119176849: uncharacterized protein LOC119176849 [K03175; EC 2.3.2.27]
- 119179681: uncharacterized protein LOC119179681 [K03175; EC 2.3.2.27]
- elgi (119175833): E3 ubiquitin-protein ligase NRDP1-like isoform X1 [K11981; EC 2.3.2.27]
- Smurf (119179916): E3 ubiquitin-protein ligase SMURF2-like [K04678; EC 2.3.2.26]
- Su(dx) (119176456): NEDD4-like E3 ubiquitin-protein ligase WWP1 isoform X1 [K05633; EC 2.3.2.26]
- 119173701: low density lipoprotein receptor adapter protein 1-B-like [K12474]
- Gprk1 (119171976): G protein-coupled receptor kinase 1-like [K00910; EC 2.7.11.15]
- Gprk2 (119175982): G protein-coupled receptor kinase 2-like isoform X1 [K08291; EC 2.7.11.16]
- 119162276: uncharacterized protein LOC119162276 [K04439]
- krz (119188245): LOW QUALITY PROTEIN: beta-arrestin-1-like [K04439]
- 119163447: neural Wiskott-Aldrich syndrome protein-like [K23612]
- Arp2 (119167393): actin-related protein 2-like [K17260]
- Arp3 (119176087): actin-related protein 3 [K18584]
- Arpc1 (119180131): actin-related protein 2/3 complex subunit 1A-A-like isoform X1 [K05757]
- Arpc2 (119159575): actin-related protein 2/3 complex subunit 2-like [K05758]
- Arpc3A (119182758): actin-related protein 2/3 complex subunit 3-B-like isoform X1 [K05756]
- Arpc4 (119174467): actin-related protein 2/3 complex subunit 4 [K05755]
- Arpc5 (119160744): actin-related protein 2/3 complex subunit 5-like [K05754]
- 119159625: LOW QUALITY PROTEIN: WAS/WASL-interacting protein family member 3-like [K19475]
- 119180646: heat shock protein 68-like [K03283]
- 119180947: heat shock protein 68-like [K03283]
- 119181076: heat shock protein 68-like [K03283]
- 119181080: heat shock protein 68-like [K03283]
- 119171630: heat shock 70 kDa protein 1B-like [K03283]
- 119159748: major heat shock 70 kDa protein Ab-like [K03283]
- 119172195: heat shock 70 kDa protein cognate 4 [K03283]
- 119164484: heat shock protein 70 A1-like [K03283]
- 119175998: heat shock protein 68-like [K03283]
- SWIP (119177289): WASH complex subunit 4-like [K18465]
- Strump (119163753): LOW QUALITY PROTEIN: WASH complex subunit 5-like [K18464]
- 119175608: WASH complex subunit 2-like isoform X1 [K18462]
- wash (119174982): WASH complex subunit 1-like [K18461]
- CCDC53 (119164402): WASH complex subunit 3-like [K18463]
- cpa (119163569): F-actin-capping protein subunit alpha-like [K10364]
- cpb (119175493): F-actin-capping protein subunit beta-like [K10365]
- Vps29 (119174946): vacuolar protein sorting-associated protein 29 [K18467]
- Vps26 (119181251): vacuolar protein sorting-associated protein 26B-like isoform X1 [K18466]
- Vps35 (119176352): vacuolar protein sorting-associated protein 35-like [K18468]
- Snx3 (119174758): sorting nexin-12-like [K17918]
- 119172991: ubiquitin carboxyl-terminal hydrolase 8-like [K11839; EC 3.4.19.12]
- 119161452: STAM-binding protein-like isoform X1 [K11866; EC 3.4.19.12]
- Rab7 (119163076): ras-related protein rab7 [K07897; EC 3.6.5.2]
- Hrs (119180153): hepatocyte growth factor-regulated tyrosine kinase substrate-like isoform X1 [K12182]
- Stam (119169111): signal transducing adapter molecule 1-like [K04705]
- TSG101 (119166762): tumor susceptibility gene 101 protein-like [K12183]
- Mvb12 (119161203): multivesicular body subunit 12B-like [K12186]
- Vps28 (119163419): vacuolar protein sorting-associated protein 28 homolog [K12184]
- 119174455: vacuolar protein sorting-associated protein 37B-like isoform X1 [K12185]
- 119178141: vacuolar protein sorting-associated protein 37A-like [K12185]
- lsn (119160997): vacuolar-sorting protein SNF8-like [K12188]
- Vps36 (119170232): vacuolar protein-sorting-associated protein 36-like isoform X1 [K12190]
- Vps25 (119170618): vacuolar protein-sorting-associated protein 25-like [K12189]
- Vps20 (119180344): charged multivesicular body protein 6-A-like [K12195]
- Vps24 (119175878): charged multivesicular body protein 3-like [K12193]
- Vps2 (119164192): charged multivesicular body protein 2a-like [K12191]
- CHMP2B (119174497): charged multivesicular body protein 2b-like [K12192]
- 119172456: charged multivesicular body protein 7-like [K15053]
- 119171484: vacuolar protein sorting-associated protein 4A-like [K12196]
- 119172408: vacuolar protein sorting-associated protein 4A-like [K12196]
- 119187487: vacuolar protein sorting-associated protein 4A-like [K12196]
- 119167811: vacuolar protein sorting-associated protein 4B-like [K12196]
- 119167813: vacuolar protein sorting-associated protein 4A-like [K12196]
- 119167814: vacuolar protein sorting-associated protein 4B-like [K12196]
- 119167815: vacuolar protein sorting-associated protein 4A-like [K12196]
- 119167830: vacuolar protein sorting-associated protein 4A-like [K12196]
- Vta1 (119174590): vacuolar protein sorting-associated protein VTA1 homolog [K12199]
- 119161558: charged multivesicular body protein 1a-like [K12197]
- Chmp1 (119174178): charged multivesicular body protein 1b-2-like [K12197]
- Vps60 (119180243): charged multivesicular body protein 5-like [K12198]
- Ist1 (119175000): IST1 homolog [K19476]
- ALiX (119172364): programmed cell death 6-interacting protein-like [K12200]
- 119188138: LOW QUALITY PROTEIN: maspardin-like [K19367]
- Lerp (119174673): cation-independent mannose-6-phosphate receptor-like [K06564]
- Snx1 (119187835): sorting nexin-2-like isoform X1 [K17917]
- Snx6 (119167253): sorting nexin-6-like isoform X1 [K17920]
- 119163644: tyrosine-protein kinase SRK3-like [K05704; EC 2.7.10.2]
- 119182187: ras-like GTP-binding protein Rho1 [K04513]
- 119186789: ras-like GTP-binding protein rhoA [K04513]
- 119162159: rho-related GTP-binding protein RhoB-like [K04513]
- 119163602: ras-like GTP-binding protein rhoA [K04513]
- 119163603: ras-like GTP-binding protein rhoA isoform X1 [K04513]
- 119163604: ras-like GTP-binding protein Rho1 isoform X1 [K04513]
- 119176585: ras-like GTP-binding protein RHO [K04513]
- 119176753: uncharacterized protein LOC119176753 [K04513]
- 119178445: ras-like GTP-binding protein Rho1 [K04513]
- 119182867: caveolin-1-like [K06278]
- 119163836: caveolin-1-like [K06278]
- Rab5 (119186406): ras-related protein Rab-5B-like [K07888]
- 119181184: rab GTPase-binding effector protein 1-like isoform X1 [K12480]
- Rbsn-5 (119174755): rabenosyn-5-like [K12481]
- 119187673: RUN and FYVE domain-containing protein 2-like [K12482]
- Past1 (119166839): EH domain-containing protein 3-like [K12483]
- Vps45 (119159381): vacuolar protein sorting-associated protein 45-like [K12479]
- 119176662: ras-related protein Rab-31-like isoform X1 [K07891]
- Rab10 (119163209): ras-related protein Rab-10-like isoform X1 [K07903]
- Rab8 (119172086): ras-related protein Rab-8A-like isoform X1 [K07901]
- Rab35 (119172090): ras-related protein Rab-35-like [K07876]
- Rab11 (119172043): ras-related protein Rab-11A-like [K07904]
- Khc (119178142): kinesin heavy chain-like [K10396; EC 5.6.1.3]
- 119179739: rab11 family-interacting protein 4A-like isoform X1 [K12485]
- 119183687: LOW QUALITY PROTEIN: partitioning defective 3 homolog B-like [K04237]
- baz (119166782): LOW QUALITY PROTEIN: partitioning defective 3 homolog [K04237]
- par-6 (119176337): partitioning defective 6 homolog beta-like [K06093]
- 119176823: atypical protein kinase C-like [K18952; EC 2.7.11.13]
- 119175603: protein kinase C iota type-like [K06069; EC 2.7.11.13]
- 119175742: LOW QUALITY PROTEIN: protein kinase C iota type-like [K06069; EC 2.7.11.13]
- Cdc42 (119184613): cdc42 homolog [K04393]
- 119184765: stromal membrane-associated protein 1-like [K12486]
- Git (119168137): ARF GTPase-activating protein GIT2-like isoform X1 [K12487]
- Asap (119175089): arfGAP with SH3 domain, ANK repeat and PH domain-containing protein-like isoform X1 [K12488]
- CenB1A (119176317): LOW QUALITY PROTEIN: arf-GAP with coiled-coil, ANK repeat and PH domain-containing protein 2-like [K12489]
- mei-S332 (119179566): uncharacterized protein LOC119179566 [K12489]
- CenG1A (119172540): centaurin-gamma-1A-like isoform X1 [K12491]
- ArfGAP1 (119163255): ADP-ribosylation factor GTPase-activating protein 1-like isoform X1 [K12492]
- ArfGAP3 (119164070): ADP-ribosylation factor GTPase-activating protein 2-like isoform X1 [K12493]
- Efa6 (119187748): PH and SEC7 domain-containing protein-like isoform X1 [K12494]
- siz (119174983): IQ motif and SEC7 domain-containing protein 1-like isoform X1 [K12495]
- step (119179489): cytohesin-1-like isoform X1 [K18441]
- Sec71 (119163291): brefeldin A-inhibited guanine nucleotide-exchange protein 1-like isoform X1 [K18442]
- garz (119187844): Golgi-specific brefeldin A-resistance guanine nucleotide exchange factor 1-like isoform X1 [K18443]
- Arf1 (119178347): ADP-ribosylation factor 1 [K07937]
- Arf4 (119174652): ADP-ribosylation factor 4 [K07939]

Name of this pathway: Endocytosis - Rhipicephalus microplus (southern cattle tick)
KEGG pathway rmp04144
Class: Cellular Processes > Transport and catabolism

Endocytosis is a mechanism for cells to remove ligands, nutrients, and plasma membrane (PM) proteins, and lipids from the cell surface, bringing them into the cell interior. Transmembrane proteins entering through clathrin-dependent endocytosis (CDE) have sequences in their cytoplasmic domains that bind to the APs (adaptor-related protein complexes) and enable their rapid removal from the PM. In addition to APs and clathrin, there are numerous accessory proteins including dynamin. Depending on the various proteins that enter the endosome membrane, these cargoes are sorted to distinct destinations. Some cargoes, such as nutrient receptors, are recycled back to the PM. Ubiquitylated membrane proteins, such as activated growth-factor receptors, are sorted into intraluminal vesicles and eventually end up in the lysosome lumen via multivesicular endosomes (MVEs). There are distinct mechanisms of clathrin-independent endocytosis (CIE) depending upon the cargo and the cell type.
